Ligand: DOX1
Organism: Arabidopsis thaliana
Protein name: Alpha-dioxygenase 1

Receptors in cell-cell communication lists:
LOX1 (Linoleate 9S-lipoxygenase 1): listed by PlantPhoneDB; from orthologs
LOX2 (Lipoxygenase 2, chloroplastic): listed by PlantPhoneDB; from orthologs
LOX3 (Lipoxygenase 3, chloroplastic): listed by PlantPhoneDB; from orthologs
LOX4 (Lipoxygenase 4, chloroplastic): listed by PlantPhoneDB; from orthologs
LOX5 (Linoleate 9S-lipoxygenase 5): listed by PlantPhoneDB; from orthologs
LOX6 (Lipoxygenase 6, chloroplastic): listed by PlantPhoneDB; from orthologs